GMP biosynthesis via salvage pathway in Brenneria corticis

Class: Purine metabolism. Proteins placed by automatic annotation (unreviewed entries).

Sub-pathway: GMP from guanine
Step 1 of 1: hypoxanthine phosphoribosyltransferase (EC 2.4.2.8); xanthine phosphoribosyltransferase (EC 2.4.2.22). Genes: gpt (DDT56_17080, A0A2U1TT78)
  IMP + diphosphate = hypoxanthine + 5-phospho-alpha-D-ribose 1-diphosphate [RHEA:17973]
  GMP + diphosphate = guanine + 5-phospho-alpha-D-ribose 1-diphosphate [RHEA:25424]
  XMP + diphosphate = xanthine + 5-phospho-alpha-D-ribose 1-diphosphate [RHEA:10800]
